Path2Models BMID000000141419: Starch and sucrose metabolism
Organism: Plasmodium yoelii yoelii 17XNL
8 reactions and 4 genes.
The model assigns no subsystems; reactions are grouped by the KEGG pathway of their KEGG reaction, so a group may be only a fragment of its pathway. Arrows are two-way because the pipeline did not curate directions.

- beta-D-fructofuranose 6-phosphate(2-) ⇌ alpha-D-glucose 6-phosphate(2-) in the intracellular. alpha-D-Glucose 6-phosphate ketol-isomerase (EC 5.3.1.9), encoded by PY00618.
- alpha-D-glucose 6-phosphate(2-) ⇌ alpha-D-glucose 1-phosphate(2-) in the intracellular. alpha-D-Glucose 1-phosphate 1,6-phosphomutase (EC 5.4.2.10, 5.4.2.2, 5.4.2.5, 5.4.2.6, 5.4.2.8), encoded by PY_9_p3.
- H(+) + alpha-D-glucose 6-phosphate(2-) + ADP ⇌ ATP + alpha-D-glucose in the intracellular. ATP:alpha-D-glucose 6-phosphotransferase (EC 2.7.1.1, 2.7.1.2), encoded by PY02030.
- H2O + D-glucoside ⇌ a primary alcohol + alpha-D-glucose in the intracellular. D-Glucoside glucohydrolase (EC 3.2.1.21), encoded by PY07716.
- H2O + alpha-D-glucose 6-phosphate(2-) ⇌ phosphate + alpha-D-glucose in the intracellular. alpha-D-Glucose 6-phosphate phosphohydrolase (EC 3.1.3.9), encoded by PY02030.
- H(+) + ADP + beta-D-fructofuranose 6-phosphate(2-) ⇌ beta-D-fructofuranose + ATP in the intracellular. ATP:D-fructose 6-phosphotransferase (EC 2.7.1.1, 2.7.1.4), encoded by PY02030.
- H2O + cellobiose ⇌ 2 beta-D-glucose in the intracellular. cellobiose glucohydrolase (EC 3.2.1.21), encoded by PY07716.
- H2O + Cellulose ⇌ beta-D-glucose + Cellulose in the intracellular. 1,4-beta-D-Glucan glucohydrolase (EC 3.2.1.21), encoded by PY07716.

Genes: PY00618, PY_9_p3, PY02030, PY07716